Organism: Eucalyptus grandis
Source: MapMan bin assignment (PLAZA 5.0)

Genes assigned to this bin (7):
LOC104448932, LOC104444084, LOC104416003, Eucgr.C01653, LOC104453473, LOC104419030, LOC104444681

MapMan bin: RNA biosynthesis > transcriptional regulation > NIN-like  transcription factor superfamily > transcription factor (NLP)
Identifier: 15.5.6.2
Parent bin: RNA biosynthesis > transcriptional regulation > NIN-like  transcription factor superfamily
